Pathway: Riboflavin metabolism - Penaeus chinensis (fleshy prawn)
KEGG pathway pchn00740
Organism: Penaeus chinensis (fleshy prawn) (Eukaryotes > Animals > other Arthropods > Crustaceans)
Derived from the reference map by orthology, which does not show that the pathway is active here.
Class: Metabolism > Metabolism of cofactors and vitamins

Reactions
  Riboflavin => FMN. ATP + Riboflavin <=> ADP + FMN (R00549, EC 2.7.1.26). Catalysed by riboflavin kinase: Rfk (125046592).
  FMN => FAD. ATP + FMN <=> Diphosphate + FAD (R00161, EC 2.7.7.2). Catalysed by FAD synthetase: 125027053, 125040159.
  FMN => Riboflavin. FMN + H2O <=> Riboflavin + Orthophosphate (R00548, EC 3.1.3.2). Catalysed by low molecular weight phosphotyrosine protein phosphatase: 125029550; lysosomal acid phosphatase: 125027535.
  FAD => FMN. FAD + H2O <=> AMP + FMN (R00160, EC 3.6.1.9). Catalysed by ectonucleotide pyrophosphatase/phosphodiesterase family member 1/3: 125026369, 125033296, 125038178, 125040712.
